Propanoate degradation in Rhodopirellula maiorica SM1

Class: Organic acid metabolism. Proteins placed by automatic annotation (unreviewed entries).

Member: methylisocitrate lyase (EC 4.1.3.30). Genes: prpB (RMSM_02270, M5RNE4)
  (2S,3R)-3-hydroxybutane-1,2,3-tricarboxylate = pyruvate + succinate [RHEA:16809]
